Organism: Paraurantiacibacter namhicola. Proteins placed by automatic annotation (unreviewed entries).

Sub-pathway: L-leucine from 3-methyl-2-oxobutanoate
Step 1 of 4: 2-isopropylmalate synthase (EC 2.3.3.13). Genes: leuA (A6F65_01590, A0A1C7D8S9)
  3-methyl-2-oxobutanoate + acetyl-CoA + H2O = (2S)-2-isopropylmalate + CoA + H(+) [RHEA:21524]
Step 2 of 4: 3-isopropylmalate dehydratase (EC 4.2.1.33). Genes: leuD_1 (A6F65_00063, A0A1C7D4Z1), leuD_2 (A6F65_02216, A0A1C7DB01), leuC_2 (A6F65_02218, A0A1C7DB33)
  (2R,3S)-3-isopropylmalate = (2S)-2-isopropylmalate [RHEA:32287]
Step 3 of 4: 3-isopropylmalate dehydrogenase (EC 1.1.1.85). Genes: leuB (A6F65_01284, A0A1C7D7Y0)
  (2R,3S)-3-isopropylmalate + NAD(+) = 4-methyl-2-oxopentanoate + CO2 + NADH [RHEA:32271]
Step 4 of 4: branched-chain-amino-acid transaminase (EC 2.6.1.42). Genes: ilvE (A6F65_01278, A0A1C7D7X8)
  L-valine + 2-oxoglutarate = 3-methyl-2-oxobutanoate + L-glutamate [RHEA:24813]
  L-isoleucine + 2-oxoglutarate = (S)-3-methyl-2-oxopentanoate + L-glutamate [RHEA:24801]
  L-leucine + 2-oxoglutarate = 4-methyl-2-oxopentanoate + L-glutamate [RHEA:18321]

Pathway: L-leucine biosynthesis (amino-acid biosynthesis) in Paraurantiacibacter namhicola.
